Organism: Rhodomicrobium udaipurense. Proteins placed by automatic annotation (unreviewed entries).

Member: glucose-1-phosphate adenylyltransferase (EC 2.7.7.27). Genes: glgC (JDN41_03865, A0A8I1GD05)
  alpha-D-glucose 1-phosphate + ATP + H(+) = ADP-alpha-D-glucose + diphosphate [RHEA:12120]
Member: starch synthase (EC 2.4.1.21). Genes: glgA (JDN41_03860, A0A8I1G8V2)
  [(1->4)-alpha-D-glucosyl](n) + ADP-alpha-D-glucose = [(1->4)-alpha-D-glucosyl](n+1) + ADP + H(+) [RHEA:18189]
Other members. Genes: glgB (JDN41_03870, A0A8I1GG39)

Pathway: glycogen biosynthesis (glycan biosynthesis) in Rhodomicrobium udaipurense.
